Protoporphyrin-IX biosynthesis in Sunxiuqinia dokdonensis

Class: Porphyrin-containing compound metabolism. Proteins placed by automatic annotation (unreviewed entries).

Sub-pathway: 5-aminolevulinate from L-glutamyl-tRNA(Glu)
Step 1 of 2: glutamyl-tRNA reductase (EC 1.2.1.70). Genes: hemA (NC99_36820, A0A0L8V5K2)
  (S)-4-amino-5-oxopentanoate + tRNA(Glu) + NADP(+) = L-glutamyl-tRNA(Glu) + NADPH + H(+) [RHEA:12344]
Step 2 of 2: glutamate-1-semialdehyde 2,1-aminomutase (EC 5.4.3.8). Genes: hemL (NC99_36780, A0A0L8V554)
  (S)-4-amino-5-oxopentanoate = 5-aminolevulinate [RHEA:14265]

Sub-pathway: coproporphyrinogen-III from 5-aminolevulinate
Step 1 of 4: porphobilinogen synthase (EC 4.2.1.24). Genes: NC99_36790 (A0A0L8V4Y2)
  2 5-aminolevulinate = porphobilinogen + 2 H2O + H(+) [RHEA:24064]
Step 3 of 4: uroporphyrinogen-III synthase (EC 4.2.1.75). Genes: NC99_36800 (A0A0L8V4S5)
  hydroxymethylbilane = uroporphyrinogen III + H2O [RHEA:18965]
Step 4 of 4: uroporphyrinogen decarboxylase (EC 4.1.1.37). Genes: NC99_36770 (A0A0L8V5J8)
  uroporphyrinogen III + 4 H(+) = coproporphyrinogen III + 4 CO2 [RHEA:19865]

Sub-pathway: protoporphyrinogen-IX from coproporphyrinogen-III (AdoMet route)
Step 1 of 1: coproporphyrinogen dehydrogenase (EC 1.3.98.3). Genes: NC99_14960 (A0A0L8VB73)
  coproporphyrinogen III + 2 S-adenosyl-L-methionine = protoporphyrinogen IX + 2 5'-deoxyadenosine + 2 L-methionine + 2 CO2 [RHEA:15425]
